# Cell wall organisation > cellulose > cellulose synthase complex (CSC) > CSC trafficking

Organism: Cucumis sativus
Source: MapMan bin assignment (MapMan store resource 536)

Cell wall organisation > cellulose > cellulose synthase complex (CSC) > CSC trafficking > regulatory protein (SHOU4) (2):
csav3_3g030650, csav3_3g030640

Cell wall organisation > cellulose > cellulose synthase complex (CSC) > CSC trafficking > regulatory protein (PATROL1) (1):
csav3_5g036910

Cell wall organisation > cellulose > cellulose synthase complex (CSC) > CSC trafficking > G-protein-coupled receptor-like regulator (7TM) (2):
csav3_3g000820, csav3_4g024540

Identifier: 21.1.1.3
Parent bin: Cell wall organisation > cellulose > cellulose synthase complex (CSC)
Child terms with annotated genes: Cell wall organisation > cellulose > cellulose synthase complex (CSC) > CSC trafficking > regulatory protein (SHOU4) (2); Cell wall organisation > cellulose > cellulose synthase complex (CSC) > CSC trafficking > regulatory protein (PATROL1) (1); Cell wall organisation > cellulose > cellulose synthase complex (CSC) > CSC trafficking > G-protein-coupled receptor-like regulator (7TM) (2)
